A KEGG organism pathway
Organism: Lysobacter yananisis (Prokaryotes > Bacteria > other Gammaproteobacteria > Lysobacter)
Derived from the reference map by orthology, which does not show that the pathway is active here.

Reaction sequence 1:
1. Hydroxyproline <=> cis-4-Hydroxy-D-proline (R03296, EC 5.1.1.8). Catalysed by 4-hydroxyproline epimerase: RDV84_10140.
2. cis-4-Hydroxy-D-proline => 1-Pyrroline-4-hydroxy-2-carboxylate. cis-4-Hydroxy-D-proline + Acceptor <=> 1-Pyrroline-4-hydroxy-2-carboxylate + Reduced acceptor (R11428, EC 1.5.99.-). Catalysed by D-hydroxyproline dehydrogenase subunit beta: RDV84_10145; D-hydroxyproline dehydrogenase subunit alpha: RDV84_10155; D-hydroxyproline dehydrogenase subunit gamma: RDV84_10150.
3. 1-Pyrroline-4-hydroxy-2-carboxylate => 2,5-Dioxopentanoate. 1-Pyrroline-4-hydroxy-2-carboxylate + H2O <=> 2,5-Dioxopentanoate + Ammonia (R02280, EC 3.5.4.22). Catalysed by 1-pyrroline-4-hydroxy-2-carboxylate deaminase: RDV84_10160.
4. 2,5-Dioxopentanoate => 2-Oxoglutarate. 2,5-Dioxopentanoate + NADP+ + H2O <=> 2-Oxoglutarate + NADPH + H+ (R00264, EC 1.2.1.26). Catalysed by 2,5-dioxopentanoate dehydrogenase: RDV84_10165.

Further reactions:
L-Arginine <=> D-Arginine (R00567, EC 5.1.1.10). Catalysed by amino-acid racemase: RDV84_07190.
L-Alanine <=> D-Alanine (R00401, EC 5.1.1.1). Catalysed by alanine racemase: alr (RDV84_19165).
D-Alanine => D-Alanyl-D-alanine. ATP + 2 D-Alanine <=> ADP + Orthophosphate + D-Alanyl-D-alanine (R01150, EC 6.3.2.4). Catalysed by D-alanine-D-alanine ligase: RDV84_12340.
L-Aspartate <=> D-Aspartate (R00491, EC 5.1.1.13). Catalysed by aspartate racemase: RDV84_01410.
L-Glutamine <=> D-Glutamine (R00579, EC 5.1.1.10). Catalysed by amino-acid racemase: RDV84_07190.
D-Glutamate => N-Acetyl-D-glutamate. D-Glutamate + Acetyl-CoA <=> N-Acetyl-D-glutamate + CoA (R13096, EC 2.3.1.-). Catalysed by D-glutamate N-acetyltransferase: RDV84_24545.
N-Acetyl-D-glutamate <=> N-Acetyl-L-glutamate (R13097, EC 5.1.1.25). Catalysed by L-Ala-D/L-Glu epimerase / N-acetyl-D-glutamate racemase: RDV84_10200, RDV84_24530.
L-Serine <=> D-Serine (R00589, EC 5.1.1.10). Catalysed by amino-acid racemase: RDV84_07190.
L-Ornithine <=> D-Ornithine (R00672, EC 5.1.1.10). Catalysed by amino-acid racemase: RDV84_07190.
D-Phenylalanine => Phenylpyruvate. D-Phenylalanine + H2O + Quinone <=> Phenylpyruvate + Ammonia + Hydroquinone (R01374, EC 1.4.5.1). Catalysed by D-amino-acid dehydrogenase: RDV84_03215, RDV84_24840.
L-Cysteine <=> D-Cysteine (R00903, EC 5.1.1.10). Catalysed by amino-acid racemase: RDV84_07190.
LL-2,6-Diaminoheptanedioate <=> meso-2,6-Diaminoheptanedioate (R02735, EC 5.1.1.7). Catalysed by diaminopimelate epimerase: dapF (RDV84_10490).
meso-2,6-Diaminoheptanedioate => L-Lysine. meso-2,6-Diaminoheptanedioate <=> L-Lysine + CO2 (R00451, EC 4.1.1.20). Catalysed by bifunctional diaminopimelate decarboxylase / aspartate kinase: RDV84_14260.
L-Lysine <=> D-Lysine (R00460, EC 5.1.1.10). Catalysed by amino-acid racemase: RDV84_07190.

This pathway is D-Amino acid metabolism - Lysobacter yananisis.
KEGG pathway lya00470
Class: Metabolism > Metabolism of other amino acids

Modules complete in this genome:
Hydroxyproline degradation, trans-4-hydroxy-L-proline => 2-oxoglutarate (M00948)
